Organism: Oryza sativa Japonica Group
Source: MapMan bin assignment (MapMan store resource 541)

Genes assigned to this bin (3):
- LOC4332598 (peptide chain release factor PrfB2, chloroplastic)
- LOC4338612 (peptide chain release factor PrfB3, chloroplastic)
- LOC4343528 (peptide chain release factor PrfB1, chloroplastic)

MapMan bin: Protein biosynthesis > organelle machinery > translation termination > peptide chain release factor (PrfB)
Identifier: 17.6.5.2
Parent bin: Protein biosynthesis > organelle machinery > translation termination
